Organism: Cenchrus purpureus
Source: MapMan bin assignment (PLAZA 5.0)

Genes assigned to this bin (1):
- GWHGAORA032167

MapMan bin: Cell cycle organisation > cytokinesis > preprophase microtubule organization > mitosis division plane protein (TAN1)
Identifier: 13.4.1.3
Parent bin: Cell cycle organisation > cytokinesis > preprophase microtubule organization
